GMP biosynthesis in Stenotrophomonas ginsengisoli

Class: Purine metabolism. Proteins placed by automatic annotation (unreviewed entries).

Sub-pathway: GMP from XMP (L-Gln route)
Step 1 of 1: GMP synthase (glutamine-hydrolyzing) (EC 6.3.5.2). Genes: guaA (ABB30_14345, A0A0R0D9E5)
  XMP + L-glutamine + ATP + H2O = GMP + L-glutamate + AMP + diphosphate + 2 H(+) [RHEA:11680]
